L-phenylalanine degradation in Salipiger thiooxidans

Class: Amino-acid degradation. Proteins placed by automatic annotation (unreviewed entries).

Other members. Genes: SAMN04488105_108116 (A0A1G7G4D9)
